Entner-Doudoroff pathway in Boudabousia tangfeifanii VUL4 3

Genome GCF_001856685.1 (Actinomycetota); 1 of 1 orthologous groups present.

- Eda, 2-keto-3-deoxy-6-phosphogluconate aldolase (COG0800; EC 4.1.2.14): BK816_RS04045 (WP_071164035.1, 222 aa)
